EMBL GEMs Fimbriimonas ginsengisoli Gsoil 348: Central Metabolism
Organism: Fimbriimonas ginsengisoli Gsoil 348
3 reactions and 7 genes.
The model file names no subsystems; reactions are grouped by the subsystem or pathway that their identifiers have in BiGG, VMH, KEGG or MetaCyc, so a group may be only a fragment of its pathway.

1. Inositol 2-dehydrogenase, EC 1.1.1.18
   Myo-Inositol + Nicotinamide adenine dinucleotide => H+ + Nicotinamide adenine dinucleotide - reduced + 2-Inosose  (cytosol)
   Genes: WP_025225937.1 or WP_025226875.1 or WP_025228792.1 or WP_084179674.1

2. 3-oxoacid CoA-transferase (Succinyl-CoA: acetoacetate), EC 2.8.3.5
   Acetoacetate + Succinyl-CoA => Acetoacetyl-CoA + Succinate  (cytosol)
   Genes: WP_025225725.1 or WP_025226681.1 or (WP_025225725.1 and WP_025226681.1)

3. Pyruvate,phosphate dikinase., EC 2.7.9.1
   ATP + Phosphate + Pyruvate => AMP + H+ + Phosphoenolpyruvate + Diphosphate  (cytosol)
   Genes: WP_025228318.1